Riboflavin biosynthesis in Micromonospora polyrhachis

Class: Cofactor biosynthesis. Proteins placed by automatic annotation (unreviewed entries).

Sub-pathway: 2-hydroxy-3-oxobutyl phosphate from D-ribulose 5-phosphate
Step 1 of 1: 3,4-dihydroxy-2-butanone-4-phosphate synthase (EC 4.1.99.12); GTP cyclohydrolase II (EC 3.5.4.25). Genes: ribBA (FHR38_005438, A0A7W7SVF5)
  D-ribulose 5-phosphate = (2S)-2-hydroxy-3-oxobutyl phosphate + formate + H(+) [RHEA:18457]
  GTP + 4 H2O = 2,5-diamino-6-hydroxy-4-(5-phosphoribosylamino)-pyrimidine + formate + 2 phosphate + 3 H(+) [RHEA:23704]

Sub-pathway: 5-amino-6-(D-ribitylamino)uracil from GTP
Step 2 of 4: diaminohydroxyphosphoribosylaminopyrimidine deaminase (EC 3.5.4.26); 5-amino-6-(5-phosphoribosylamino)uracil reductase (EC 1.1.1.193). Genes: FHR38_005435 (A0A7W7SVF6)
  2,5-diamino-6-hydroxy-4-(5-phosphoribosylamino)-pyrimidine + H2O + H(+) = 5-amino-6-(5-phospho-D-ribosylamino)uracil + NH4(+) [RHEA:21868]
  5-amino-6-(5-phospho-D-ribitylamino)uracil + NADP(+) = 5-amino-6-(5-phospho-D-ribosylamino)uracil + NADPH + H(+) [RHEA:17845]

Sub-pathway: riboflavin from 2-hydroxy-3-oxobutyl phosphate and 5-amino-6-(D-ribitylamino)uracil
Step 1 of 2: 6,7-dimethyl-8-ribityllumazine synthase (EC 2.5.1.78). Genes: ribH (FHR38_005439, A0A7W7SW64)
  (2S)-2-hydroxy-3-oxobutyl phosphate + 5-amino-6-(D-ribitylamino)uracil = 6,7-dimethyl-8-(1-D-ribityl)lumazine + phosphate + 2 H2O + H(+) [RHEA:26152]
